Galactose metabolism - Desulfitobacterium metallireducens
KEGG pathway dmt00052
Organism: Desulfitobacterium metallireducens (Prokaryotes > Bacteria > Clostridia > Desulfitobacterium)
Projected from a reference pathway through KEGG orthologs, so not all of it need apply to this organism.
Class: Metabolism > Carbohydrate metabolism

Reactions:
* UDP-alpha-D-galactose <=> UDP-glucose. UDP-glucose <=> UDP-alpha-D-galactose (R00291, EC 5.1.3.2). Catalysed by UDP-glucose 4-epimerase: DESME_08320, DESME_14335.
* D-Tagatose 6-phosphate <=> D-Tagatose 1,6-bisphosphate. D-Tagatose 6-phosphate + ATP <=> D-Tagatose 1,6-bisphosphate + ADP (R03236, EC 2.7.1.11). Catalysed by 6-phosphofructokinase 1: DESME_06530; ATP-dependent phosphofructokinase / diphosphate-dependent phosphofructokinase: DESME_04580.
* D-Tagatose 6-phosphate <=> D-Tagatose 1,6-bisphosphate. CTP + D-Tagatose 6-phosphate <=> CDP + D-Tagatose 1,6-bisphosphate (R03237, EC 2.7.1.11). Catalysed by 6-phosphofructokinase 1: DESME_06530.
* D-Tagatose 6-phosphate <=> D-Tagatose 1,6-bisphosphate. UTP + D-Tagatose 6-phosphate <=> UDP + D-Tagatose 1,6-bisphosphate (R03238, EC 2.7.1.11). Catalysed by 6-phosphofructokinase 1: DESME_06530.
* D-Tagatose 6-phosphate <=> D-Tagatose 1,6-bisphosphate. ITP + D-Tagatose 6-phosphate <=> IDP + D-Tagatose 1,6-bisphosphate (R03239, EC 2.7.1.11). Catalysed by 6-phosphofructokinase 1: DESME_06530.
* Lactose => alpha-D-Glucose + D-Galactose. Lactose + H2O <=> alpha-D-Glucose + D-Galactose (R01678, EC 3.2.1.23). Catalysed by beta-galactosidase: DESME_12445.
* alpha-D-Glucose <=> alpha-D-Glucose 6-phosphate. ATP + alpha-D-Glucose <=> ADP + alpha-D-Glucose 6-phosphate (R01786, EC 2.7.1.2). Catalysed by glucokinase: DESME_06840.
* Galactan => D-Galactose. Galactan + H2O <=> D-Galactose + Galactan (R01105, EC 3.2.1.23). Catalysed by beta-galactosidase: DESME_12445.
* D-Glucose 1-phosphate <=> UDP-glucose. UTP + D-Glucose 1-phosphate <=> Diphosphate + UDP-glucose (R00289, EC 2.7.7.9). Catalysed by UTP--glucose-1-phosphate uridylyltransferase: DESME_14550.
* D-Glucose 1-phosphate <=> alpha-D-Glucose 6-phosphate (R00959, EC 5.4.2.2). Catalysed by phosphoglucomutase: DESME_07240.
